EMBL GEMs Enteractinococcus helveticum UASWS1574: Butanoate metabolism
Organism: Enteractinococcus helveticum UASWS1574
3 reactions and 3 genes.
The model file names no subsystems; reactions are grouped by the subsystem or pathway that their identifiers have in BiGG, VMH, KEGG or MetaCyc, so a group may be only a fragment of its pathway.

- 4-Hydroxybutanoyl-CoA -> H2O + Vinylacetyl-CoA in the cytosol. 4-hydroxybutanoyl-CoA dehydratase, encoded by WP_067605500.1.
- NAD+ + R R 2 3 Butanediol <-> H+ + NADH + R Acetoin in the cytosol. R R  butanediol dehydrogenase (EC 1.1.1.4), encoded by WP_043057670.1.
- CO2 + H2O <-> H+ + Bicarbonate in the cytosol. HCO3 equilibration reaction (EC 4.2.1.1), encoded by WP_043057433.1 (can also be spontaneous).

Genes: WP_067605500.1, WP_043057670.1, WP_043057433.1